Sulfur relay system - Hymenobacter yonginensis
KEGG pathway hyk04122
Organism: Hymenobacter yonginensis (Prokaryotes > Bacteria > Bacteroidota > Hymenobacter)
The steps and any description are KEGG's general ones. This genome's genes are matched to them by orthology.
Class: Genetic Information Processing > Folding, sorting and degradation

Interactions and regulation (reference wiring, genes placed by orthology):
* Key: -> activation, -| inhibition, => induced expression, =| repressed expression, --- binding, -+- dissociation, ..> indirect effect, -/- lost interaction, ... state change.
* moaD --- moeB
* moaD -> O9Z63_16345 [MOCS2B]
* O9Z63_10225 [iscS]/O9Z63_19560 [iscS]/O9Z63_20465 [iscS] -> moeB

Genes:
* O9Z63_10225: IscS subfamily cysteine desulfurase [K04487; EC 2.8.1.7]
* O9Z63_19560: cysteine desulfurase family protein [K04487; EC 2.8.1.7]
* O9Z63_20465: cysteine desulfurase family protein [K04487; EC 2.8.1.7]
* mnmA (O9Z63_07205): tRNA 2-thiouridine(34) synthase MnmA [K00566; EC 2.8.1.13]
* O9Z63_16345: molybdenum cofactor biosynthesis protein MoaE [K03635; EC 2.8.1.12]
* moaA (O9Z63_16335): GTP 3',8-cyclase MoaA [K03639; EC 4.1.99.22]
* moaD (O9Z63_16340): molybdopterin converting factor subunit 1 [K03636]
* moeB (O9Z63_16305): molybdopterin-synthase adenylyltransferase MoeB [K21147; EC 2.7.7.80, 2.7.7.-, 2.8.1.11, 2.8.1.-]
* moaC (O9Z63_16355): cyclic pyranopterin monophosphate synthase MoaC [K03637; EC 4.6.1.17]
